Organism: Manihot esculenta
Source: MapMan bin assignment (MapMan store resource 540)

Subgroup 1 (11):
LOC110603900 LOC110624706 LOC110624467 LOC110604811 LOC110610612 LOC110612157 LOC110612271 LOC110628368 LOC110603727 LOC110618129 LOC110613816

Subgroup 2 (23):
LOC110601329, LOC110603931, LOC110609084, LOC110609148, LOC110609539, LOC110610800, LOC110611631, LOC110616452, LOC110618760, LOC110619674, LOC110620383, LOC110622437, LOC110625069, LOC110626863, LOC110627721, LOC110627842, LOC110628225, LOC110629823, LOC110629840, LOC110629945, manes.10g112900, manes.11g125000, manes.13g069600

Subgroup 3 (10):
- LOC110629487 (serine/threonine-protein kinase BLUS1)
- LOC110611317 (serine/threonine-protein kinase BLUS1)
- LOC110601914 (serine/threonine-protein kinase 3/4)
- LOC110605025 (serine/threonine-protein kinase BLUS1)
- LOC110600878 (serine/threonine-protein kinase BLUS1)
- manes.02g003400
- LOC110626518 (serine/threonine-protein kinase BLUS1)
- LOC110613128 (serine/threonine-protein kinase OSR1)
- LOC110615183 (germinal center kinase 1)
- LOC110612062 (germinal center kinase 1)

Subgroup 4 (16):
- LOC110601223 (probable serine/threonine-protein kinase WNK11)
- LOC110620983 (probable serine/threonine-protein kinase WNK5)
- LOC110616595 (probable serine/threonine-protein kinase WNK3)
- LOC110602247 (probable serine/threonine-protein kinase WNK9)
- LOC110629329 (probable serine/threonine-protein kinase WNK11)
- LOC110629702 (probable serine/threonine-protein kinase WNK6)
- LOC110627481 (probable serine/threonine-protein kinase WNK7)
- LOC110620796 (probable serine/threonine-protein kinase WNK9)
- manes.s026500
- LOC110614878 (probable serine/threonine-protein kinase WNK6)
- LOC110627489 (probable serine/threonine-protein kinase WNK11)
- LOC110610488 (probable serine/threonine-protein kinase WNK11)
- LOC110606444 (probable serine/threonine-protein kinase WNK4)
- LOC110622878 (probable serine/threonine-protein kinase WNK5)
- LOC110623691 (probable serine/threonine-protein kinase WNK9)
- LOC110612428 (probable serine/threonine-protein kinase WNK9)

MapMan bin: Protein modification > phosphorylation > STE protein kinase superfamily
Identifier: 18.4.2
Parent bin: Protein modification > phosphorylation
Child terms with annotated genes: Protein modification > phosphorylation > STE protein kinase superfamily > protein kinase (MAPKK) (11); Protein modification > phosphorylation > STE protein kinase superfamily > protein kinase (MAP3K-MEKK) (23); Protein modification > phosphorylation > STE protein kinase superfamily > protein kinase (MAP4K) (10); Protein modification > phosphorylation > STE protein kinase superfamily > protein kinase (MAP3K-WNK) (16)
